KDO(2)-lipid A biosynthesis in Amaricoccus solimangrovi

Class: Glycolipid biosynthesis. Proteins placed by automatic annotation (unreviewed entries).

Other members. Genes: acpP (FJM51_10770, A0A501WLT2), FJM51_09440 (A0A501WRK1)
